Organism: Mus musculus

Inferred computationally, by protein orthology, from the curated human pathway; names of forms and residue numbers follow that pathway's proteins.

Steps in order:

(1) Activated FGFR4 binds PLCG1
PIP3 + Activated FGFR4 + PLCG1 -> activated FGFR4:PLCG1
Compartment: plasma membrane
Where:
  PIP3 = 1-phosphatidyl-1D-myo-inositol 3,4,5-trisphosphate(7-)
  Activated FGFR4 = any of Activated FGFR4 homodimer, Activated FGFR4 bound to FGF19:BetaKlotho
  Activated FGFR4 homodimer = complex of 2 FGFR4-binding FGFs, HS, 2 p-5Y-FGFR4 (Fgfr4)
  FGFR4-binding FGFs = any of FGF1, FGF2(143-288) (Fgf2), FGF4, FGF6, FGF8-1, Fgf9, FGF16, FGF17-1, FGF18, Fgf15, FGF20, GalNAc-T178-FGF23(25-251)
  GalNAc-T178-FGF23(25-251): with O-(N-acetylamino)galactosyl-L-threonine at 178
  HS = heparan sulfate
  p-5Y-FGFR4 (Fgfr4): with O4'-phospho-L-tyrosine at 643, O4'-phospho-L-tyrosine at 642, O4'-phospho-L-tyrosine at 719, O4'-phospho-L-tyrosine at 754, O4'-phospho-L-tyrosine at 764
  Activated FGFR4 bound to FGF19:BetaKlotho = complex of 2 KLB, 2 Fgf15, 2 p-5Y-FGFR4 (Fgfr4)
  activated FGFR4:PLCG1 = complex of PIP3, Activated FGFR4, PLCG1
References, PMID: 16844695, 1656221, 10652257, 9430633
Follows, from another pathway: Autocatalytic phosphorylation of FGFR4; Autocatalytic phosphorylation of BetaKlotho-bound FGFR4
Leads to: step 2

(2) Activated FGFR4 phosphorylates PLCG1
4 ATP [cytosol] + activated FGFR4:PLCG1 [plasma membrane] -> 4 ADP [cytosol] + activated FGFR4:p-4Y-PLCG1 [plasma membrane]
Catalysed by: activated FGFR4:PLCG1 [plasma membrane], protein tyrosine kinase activity (EC 2.7.10.2)
Where:
  activated FGFR4:p-4Y-PLCG1 = complex of p-4Y-PLCG1 (Plcg1), Activated FGFR4
  p-4Y-PLCG1 (Plcg1): with O4'-phospho-L-tyrosine at 472, O4'-phospho-L-tyrosine at 771, O4'-phospho-L-tyrosine at 783, O4'-phospho-L-tyrosine at 1253
References, PMID: 10579907
Leads to: step 3

(3) p-4Y-PLCG1 dissociates from activated FGFR4
activated FGFR4:p-4Y-PLCG1 -> p-4Y-PLCG1 (Plcg1) + Activated FGFR4
Compartment: plasma membrane
References, PMID: 10579907

Participating genes (15): Fgf1, Fgf15, Fgf16, Fgf17, Fgf18, Fgf2, Fgf20, Fgf23, Fgf4, Fgf6, Fgf8, Fgf9, Fgfr4, Klb, Plcg1

Pathway: Phospholipase C-mediated cascade; FGFR4
Reactome R-MMU-5654228

Parent pathway: Downstream signaling of activated FGFR4

References, PMID: 1656221, 15863030, 10579907